dTDP-L-rhamnose biosynthesis

Organism: Prunus avium
Source: SweetcherryCyc enzyme list, placed on PMN pathways by enzyme name (computationally predicted pathway/genome database)

Identifier: DTDPRHAMSYN-PWY
Pathway class: dTDP-sugar Biosynthesis
Evidence in the reference record: experimental

Summary (from the reference record of this pathway):
β-L-rhamnopyranose is a deoxysugar that functions as a building block of the glycan component of the lipopolysaccharide present in ECA, the enterobacterial common antigen, and of the O-antigens of many bacterial species [PMID 11114506, 14670712]. L-rhamnose is also a component of the plant cell wall pectic polysaccharides rhamnogalacturonan type I and rhamnogalacturonan type II and is present in diverse plant secondary metabolites including anthocyanins, flavonoids and triterpenoids. L-rhamnose has also been observed in archaebacteria. For example, it is the terminal saccharide of the tetrasaccharide attached to the surface (S)-layer glycoprotein Asn-498 of the halophilic archaeon Haloferax volcanii [PMID 22029420, 24194539, 24831810]. Some bacteria such as the actinomycete Saccharopolyspora spinosa also utilize β-L-rhamnopyranose as a component of secondary metabolites (see spinosyn A biosynthesis for an example) [PMID 11544225] [PMID 19126547]. Like most deoxysugars, β-L-rhamnopyranose is synthesized in the activated form of a nucleotide sugar - dTDP-β-L-rhamnose. However, at least in some plants, such as mung bean (Vigna radiata), both dTDP-β-L-rhamnose and UDP-β-L-rhamnose act as sugar donors for the rhamnosylation of flavonoids [PMID 13864832]. Biosynthesis starts with α-D-glucopyranose 1-phosphate, which is activated by dTTP and converted to dTDP-4-dehydro-6-deoxy-α-D-glucopyranose in two steps. The first enzyme of the pathway, RmlA (RfbA) (EC 2.7.7.24), catalyzes the transfer of a thymidylmonophosphate nucleotide to α-D-glucopyranose 1-phosphate [PMID 11053865]. The second enzyme, RmlB (EC 4.2.1.46), catalyzes the oxidation of the C4 hydroxyl group of the sugar, followed by dehydration [PMID 10666612, 11243820]. These two steps are common in the synthesis of many modified sugars used for O-antigen synthesis (see superpathway of dTDP-glucose-derived O-antigen building blocks biosynthesis). dTDP-4-dehydro-6-deoxy-α-D-glucopyranose is then converted to dTDP-4-dehydro-β-L-rhamnose by the action of RmlC (EC 5.1.3.13) [PMID 10089454, 10802738]. In most organisms this enzyme only participates in β-L-rhamnopyranose production, although in some streptomyces species it also participates in synthesis of dTDP-4-O-demethyl-β-L-noviose (see dTDP-4-O-demethyl-β-L-noviose biosynthesis) [PMID 15752721]. The final enzyme of this pathway, EC 1.1.1.133, dTDP-4-dehydrorhamnose reductase, reduces the carbon at the 4th position, resulting in β-L-rhamnopyranose [PMID 10666586]. The pathway is ubiquitous and highly conserved in both Gram-positive and Gram-negative bacteria. It is also found in plants, fungi, and lower eukaryotes [PMID 27009306]. The last two enzymatic activities (epimerase and reductase) are performed in plants by one bifunctional enzyme, NRS/ER [PMID 15020741].

Reaction steps:
1. D-glucopyranose 6-phosphate <=> α-D-glucopyranose 1-phosphate (EC 5.4.2.2; PHOSPHOGLUCMUT-RXN)
   enzyme: phosphoglucomutase, encoded by PAV_SC0000084.1_G410.1.MK, PAV_SC0000893.1_G010.1.MK, PAV_SC0001405.1_G260.1.MK, PAV_SC0000221.1_G250.1.MK
2. dTTP + α-D-glucopyranose 1-phosphate + H+ => dTDP-α-D-glucose + diphosphate (EC 2.7.7.24; DTDPGLUCOSEPP-RXN)
   no enzyme is linked to this step in the database
3. dTDP-α-D-glucose => H2O + dTDP-4-dehydro-6-deoxy-α-D-glucopyranose (EC 4.2.1.46; DTDPGLUCDEHYDRAT-RXN)
   enzyme: dTDP-glucose 4,6-dehydratase, encoded by PAV_SC0001236.1_G210.1.MK, PAV_SC0000240.1_G070.1.MK
4. dTDP-4-dehydro-6-deoxy-α-D-glucopyranose => dTDP-4-dehydro-β-L-rhamnose (EC 5.1.3.13; DTDPDEHYDRHAMEPIM-RXN)
   enzyme: dTDP-4-dehydrorhamnose 3,5-epimerase, encoded by PAV_SC0000107.1_G300.1.MK
5. dTDP-4-dehydro-β-L-rhamnose + NADPH + H+ => dTDP-β-L-rhamnose + NADP+ (EC 1.1.1.133; DTDPDEHYRHAMREDUCT-RXN)
   no enzyme is linked to this step in the database

Genes (7): PAV_SC0000084.1_G410.1.MK, PAV_SC0000893.1_G010.1.MK, PGM, PAV_SC0000221.1_G250.1.MK, PAV_SC0001236.1_G210.1.MK, PAV_SC0000240.1_G070.1.MK, NRS/ER
